MapMan bin: RNA biosynthesis > RNA polymerase III-dependent transcription > TFIIIe transcription factor complex
Species: Olea europaea
Database: MapMan bin assignment (PLAZA 5.0)
Identifier: 15.4.5
Parent bin: RNA biosynthesis > RNA polymerase III-dependent transcription
Child terms with annotated genes: RNA biosynthesis > RNA polymerase III-dependent transcription > TFIIIe transcription factor complex > component RPC82 (2); RNA biosynthesis > RNA polymerase III-dependent transcription > TFIIIe transcription factor complex > component RPC34 (3)

RNA biosynthesis > RNA polymerase III-dependent transcription > TFIIIe transcription factor complex > component RPC82 (2):
Oeu002719.1, Oeu004097.1

RNA biosynthesis > RNA polymerase III-dependent transcription > TFIIIe transcription factor complex > component RPC34 (3):
Oeu039594.1, Oeu056610.1, Oeu056611.1
